L-methionine biosynthesis via salvage pathway in Herbiconiux ginsengi

Class: Amino-acid biosynthesis. Proteins placed by automatic annotation (unreviewed entries).

Sub-pathway: L-methionine from S-methyl-5-thio-alpha-D-ribose 1-phosphate
Step 2 of 6: methylthioribulose 1-phosphate dehydratase (EC 4.2.1.109). Genes: mtnB (SAMN05216554_0784, A0A1H3L2L4)
  5-(methylsulfanyl)-D-ribulose 1-phosphate = 5-methylsulfanyl-2,3-dioxopentyl phosphate + H2O [RHEA:15549]
Step 3 of 6: acireductone synthase (EC 3.1.3.77). Genes: mtnC (SAMN05216554_0785, A0A1H3L0Z6)
  5-methylsulfanyl-2,3-dioxopentyl phosphate + H2O = 1,2-dihydroxy-5-(methylsulfanyl)pent-1-en-3-one + phosphate [RHEA:21700]
Step 5 of 6: acireductone dioxygenase (Ni(2+)-requiring) (EC 1.13.11.53); acireductone dioxygenase (Fe(2+)-requiring) (EC 1.13.11.54). Genes: mtnD (SAMN05216554_0775, A0A1H3L0I5)
  1,2-dihydroxy-5-(methylsulfanyl)pent-1-en-3-one + O2 = 3-(methylsulfanyl)propanoate + CO + formate + 2 H(+) [RHEA:14161]
  1,2-dihydroxy-5-(methylsulfanyl)pent-1-en-3-one + O2 = 4-methylsulfanyl-2-oxobutanoate + formate + 2 H(+) [RHEA:24504]
